Beta-alanine betaine biosynthesis

Organism: Lupinus angustifolius
Source: Plant Reactome R-LAN-1119528; GO: amino-acid betaine biosynthetic process (GO:0006578)

Inferred computationally, by protein orthology, from the curated rice pathway; names of forms and residue numbers follow that pathway's proteins.

Part of: Amino acid biosynthesis

Steps in order:

1. Beta-alanine methylation
Equation: AdoMet + b-Ala -> N-methyl-beta-alanine + AdoHcy
Compartment: cytosol
Catalysed by: Homologues of O-methyltransferase, amine N-methyltransferase activity (EC 2.1.1.49)
Where:
  AdoMet = S-adenosyl-L-methionine zwitterion
  b-Ala = beta-alanine zwitterion
  AdoHcy = S-adenosyl-L-homocysteine zwitterion
  Homologues of O-methyltransferase = any of LOC109337621, LOC109348070
Follows, from another pathway: Conversion of 3-aminopropionaldehyde to beta-alanine (in Beta-alanine biosynthesis I)
Followed by: step 2

2. N-methyl-beta-alanine methylation
Equation: N-methyl-beta-alanine + AdoMet -> N,N-dimethyl-beta-alanine + AdoHcy
Compartment: cytosol
Followed by: step 3

3. beta-alanine-betaine biosynthesis
Equation: N,N-dimethyl-beta-alanine + AdoMet -> beta-alanine betaine + AdoHcy
Compartment: cytosol

Genes (2): LOC109337621, LOC109348070